Inositol phosphate metabolism - Paraburkholderia kururiensis
KEGG pathway phun00562
Organism: Paraburkholderia kururiensis (Prokaryotes > Bacteria > Betaproteobacteria > Paraburkholderia)
Derived from the reference map by orthology, which does not show that the pathway is active here.
Only part of this genome's gene assignments is listed here.
Class: Metabolism > Carbohydrate metabolism

## Reactions
1-Phosphatidyl-D-myo-inositol => Inositol 1-phosphate. 1-Phosphatidyl-D-myo-inositol + H2O <=> Inositol 1-phosphate + 1,2-Diacyl-sn-glycerol (R03332, EC 3.1.4.3). Catalysed by phospholipase C: U0042_04640.
2,4,6/3,5-Pentahydroxycyclohexanone <=> 3D-3,5/4-Trihydroxycyclohexane-1,2-dione. 2,4,6/3,5-Pentahydroxycyclohexanone <=> 3D-3,5/4-Trihydroxycyclohexane-1,2-dione + H2O (R02782, EC 4.2.1.44). Catalysed by inosose dehydratase: iolE (U0042_24785).
3D-3,5/4-Trihydroxycyclohexane-1,2-dione => 5-Deoxy-D-glucuronate. 3D-3,5/4-Trihydroxycyclohexane-1,2-dione + H2O <=> 5-Deoxy-D-glucuronate (R08603, EC 3.7.1.22). Catalysed by 3D-(3,5/4)-trihydroxycyclohexane-1,2-dione acylhydrolase (decyclizing): iolD (U0042_24790).
2-Deoxy-5-keto-D-gluconic acid => 2-Deoxy-5-keto-D-gluconic acid 6-phosphate. 2-Deoxy-5-keto-D-gluconic acid + ATP <=> 2-Deoxy-5-keto-D-gluconic acid 6-phosphate + ADP (R05661, EC 2.7.1.92). Catalysed by 5-dehydro-2-deoxygluconokinase: iolC (U0042_24795).
Glycerone phosphate => D-Glyceraldehyde 3-phosphate. D-Glyceraldehyde 3-phosphate <=> Glycerone phosphate (R01015, EC 5.3.1.1). Catalysed by triosephosphate isomerase (TIM): tpiA (U0042_24285).
